L-tyrosine biosynthesis in Providencia alcalifaciens DSM 30120

Class: Amino-acid biosynthesis. Proteins placed by automatic annotation (unreviewed entries).

Other members. Genes: tyrA (PROVALCAL_04004, B6XKU4)
